Organism: Carpinus fangiana
Source: MapMan bin assignment (PLAZA 5.0)

Methionyl-tRNA formyltransferase (1):
Cfa007858

Factor (1):
Cfa019443

Factor (3):
Cfa020803, Cfa021053, Cfa023336

MapMan bin: Protein biosynthesis > organelle machinery > translation initiation
Identifier: 17.7.3
Parent bin: Protein biosynthesis > organelle machinery
Child terms with annotated genes: Protein biosynthesis > organelle machinery > translation initiation > methionyl-tRNA formyltransferase (1); Protein biosynthesis > organelle machinery > translation initiation > initiation factor (IF-2) (1); Protein biosynthesis > organelle machinery > translation initiation > initiation factor (IF-3) (3)
